# Vesicle trafficking > multi-pathway trafficking regulation > target membrane fusion > regulation > regulatory ATPase (NSF/SEC18)

Organism: Solanum lycopersicum
Source: MapMan bin assignment (MapMan store resource 539)

Genes assigned to this bin (1):
- Solyc01g104920

Identifier: 22.5.3.2.4
Parent bin: Vesicle trafficking > multi-pathway trafficking regulation > target membrane fusion > regulation
